LPS lipid A biosynthesis in Planotetraspora silvatica

Class: Bacterial outer membrane biogenesis. Proteins placed by automatic annotation (unreviewed entries).

Member: UDP-N-acetylglucosamine diphosphorylase (EC 2.7.7.23); glucosamine-1-phosphate N-acetyltransferase (EC 2.3.1.157). Genes: glmU (Psi02_16210, A0A8J3UHT1)
  N-acetyl-alpha-D-glucosamine 1-phosphate + UTP + H(+) = UDP-N-acetyl-alpha-D-glucosamine + diphosphate [RHEA:13509]
  alpha-D-glucosamine 1-phosphate + acetyl-CoA = N-acetyl-alpha-D-glucosamine 1-phosphate + CoA + H(+) [RHEA:13725]
